A KEGG organism pathway
Organism: Minicystis rosea (Prokaryotes > Bacteria > Myxococcota > Minicystis)
Genes are placed on KEGG's reference pathway by orthology. The organism may not use every step.

Reaction sequence 1
(1) UDP-glucose => UDP-glucuronate. UDP-glucose + H2O + 2 NAD+ <=> UDP-glucuronate + 2 NADH + 2 H+ (R00286, EC 1.1.1.22). Catalysed by UDPglucose 6-dehydrogenase: A7982_04896, A7982_05825.
(2) UDP-glucuronate <=> UDP-D-galacturonate (R01385, EC 5.1.3.6). Catalysed by UDP-glucuronate 4-epimerase: A7982_08535.

Further reactions
  L-Gulonate <=> L-Gulono-1,4-lactone. L-Gulono-1,4-lactone + H2O <=> L-Gulonate (R02933, EC 3.1.1.17). Catalysed by gluconolactonase: A7982_04183.
  D-Glucuronolactone <=> D-Glucarate. D-Glucuronolactone + NAD+ + 2 H2O <=> D-Glucarate + NADH + H+ (R02957, EC 1.2.1.3). Catalysed by aldehyde dehydrogenase (NAD+): A7982_05804.
  2,5-Dioxopentanoate <=> 2-Oxoglutarate. 2,5-Dioxopentanoate + NADP+ + H2O <=> 2-Oxoglutarate + NADPH + H+ (R00264, EC 1.2.1.3). Catalysed by aldehyde dehydrogenase (NAD+): A7982_05804.

This pathway is Ascorbate and aldarate metabolism - Minicystis rosea.
KEGG pathway mrm00053
Class: Metabolism > Carbohydrate metabolism

Modules complete in this genome
  UDP-GlcA/GalA biosynthesis, UDP-Glc => UDP-GlcA => UDP-GalA (M00999)
